Organism: Kribbella antibiotica. Proteins placed by automatic annotation (unreviewed entries).

Sub-pathway: L-homocysteine from S-adenosyl-L-homocysteine
Step 1 of 1: adenosylhomocysteinase (EC 3.13.2.1). Genes: ahcY (E1263_31935, A0A4R4YXB3)
  S-adenosyl-L-homocysteine + H2O = L-homocysteine + adenosine [RHEA:21708]

Pathway: L-homocysteine biosynthesis (amino-acid biosynthesis) in Kribbella antibiotica.
